# Solute transport > carrier-mediated transport > MFS superfamily > SP family

Organism: Carica papaya
Source: MapMan bin assignment (PLAZA 5.0)

Solute transport > carrier-mediated transport > MFS superfamily > SP family > hexose transporter (SGB/GlcT) (3):
- Cpa.g.sc132.14
- Cpa.g.sc170.55
- Cpa.g.sc23.78

Solute transport > carrier-mediated transport > MFS superfamily > SP family > hexose transporter (VGT) (2):
- Cpa.g.sc81.99
- Cpa.g.sc39.71

Solute transport > carrier-mediated transport > MFS superfamily > SP family > inositol transporter (INT) (4):
Cpa.g.c32097, Cpa.g.sc75.96, Cpa.g.sc27.258, Cpa.g.sc71.13

Solute transport > carrier-mediated transport > MFS superfamily > SP family > monosaccharide transporter (AZT) (3):
Cpa.g.sc60.13, Cpa.g.sc91.48, Cpa.g.sc60.12

Solute transport > carrier-mediated transport > MFS superfamily > SP family > monosaccharide transporter (ERD6) (8):
Cpa.g.sc1088.3 Cpa.g.sc84.123 Cpa.g.c31100 Cpa.g.sc6.119 Cpa.g.sc48.2 Cpa.g.sc447.2 Cpa.g.sc9.137 Cpa.g.sc925.1

Solute transport > carrier-mediated transport > MFS superfamily > SP family > monosaccharide transporter (STP) (13):
- Cpa.g.c33460
- Cpa.g.sc112.56
- Cpa.g.sc1178.2
- Cpa.g.sc13.274
- Cpa.g.sc26.117
- Cpa.g.sc36.202
- Cpa.g.sc40.33
- Cpa.g.sc46.105
- Cpa.g.sc488.2
- Cpa.g.sc508.2
- Cpa.g.sc508.3
- Cpa.g.sc508.5
- Cpa.g.sc80.71

Solute transport > carrier-mediated transport > MFS superfamily > SP family > polyol/monosaccharide transporter (PLT) (8):
- Cpa.g.sc23.105
- Cpa.g.sc62.124
- Cpa.g.sc62.121
- Cpa.g.sc23.104
- Cpa.g.sc34.136
- Cpa.g.sc1028.2
- Cpa.g.sc1208.1
- Cpa.g.sc62.120

Identifier: 24.2.2.1
Parent bin: Solute transport > carrier-mediated transport > MFS superfamily
Child terms with annotated genes: Solute transport > carrier-mediated transport > MFS superfamily > SP family > hexose transporter (SGB/GlcT) (3); Solute transport > carrier-mediated transport > MFS superfamily > SP family > hexose transporter (VGT) (2); Solute transport > carrier-mediated transport > MFS superfamily > SP family > inositol transporter (INT) (4); Solute transport > carrier-mediated transport > MFS superfamily > SP family > monosaccharide transporter (AZT) (3); Solute transport > carrier-mediated transport > MFS superfamily > SP family > monosaccharide transporter (ERD6) (8); Solute transport > carrier-mediated transport > MFS superfamily > SP family > monosaccharide transporter (STP) (13); Solute transport > carrier-mediated transport > MFS superfamily > SP family > polyol/monosaccharide transporter (PLT) (8)
